AMP biosynthesis via de novo pathway in Methanosarcina barkeri MS

Class: Purine metabolism. Proteins placed by automatic annotation (unreviewed entries).

Sub-pathway: AMP from IMP
Step 1 of 2: adenylosuccinate synthase (EC 6.3.4.4). Genes: purA (MSBRM_0607, A0A0E3QSX2)
  IMP + L-aspartate + GTP = N(6)-(1,2-dicarboxyethyl)-AMP + GDP + phosphate + 2 H(+) [RHEA:15753]
Step 2 of 2: adenylosuccinate lyase (EC 4.3.2.2). Genes: MSBRM_3250 (A0A0E3QZ82)
  (2S)-2-[5-amino-1-(5-phospho-beta-D-ribosyl)imidazole-4-carboxamido]succinate = 5-amino-1-(5-phospho-beta-D-ribosyl)imidazole-4-carboxamide + fumarate [RHEA:23920]
  N(6)-(1,2-dicarboxyethyl)-AMP = fumarate + AMP [RHEA:16853]
